Organism: Candidatus Nitrosoglobus terrae. Proteins placed by automatic annotation (unreviewed entries).

Sub-pathway: precorrin-2 from uroporphyrinogen III
Step 1 of 1: uroporphyrinogen-III C-methyltransferase (EC 2.1.1.107); precorrin-2 dehydrogenase (EC 1.3.1.76); sirohydrochlorin ferrochelatase (EC 4.99.1.4). Genes: cysG (TAO_0922, A0A1Q2SME5)
  uroporphyrinogen III + 2 S-adenosyl-L-methionine = precorrin-2 + 2 S-adenosyl-L-homocysteine + H(+) [RHEA:32459]
  precorrin-2 + NAD(+) = sirohydrochlorin + NADH + 2 H(+) [RHEA:15613]
  siroheme + 2 H(+) = sirohydrochlorin + Fe(2+) [RHEA:24360]

Pathway: siroheme biosynthesis (porphyrin-containing compound metabolism) in Candidatus Nitrosoglobus terrae.
